Pathway: Glycerophospholipid metabolism - Protaetiibacter sp. SSC-01
KEGG pathway proa00564
Organism: Protaetiibacter sp. SSC-01 (Prokaryotes > Bacteria > Actinomycetota > Protaetiibacter)
Genes are placed on KEGG's reference pathway by orthology. The organism may not use every step.
Only part of this genome's gene assignments is listed here.
Class: Metabolism > Lipid metabolism

[Reactions]
Phosphatidylcholine => Choline phosphate + 1,2-Diacyl-sn-glycerol. Phosphatidylcholine + H2O <=> 1,2-Diacyl-sn-glycerol + Choline phosphate (R01312, EC 3.1.4.3). Catalysed by phospholipase C: H4J02_13595.
Phosphatidylethanolamine => Ethanolamine phosphate + 1,2-Diacyl-sn-glycerol. Phosphatidylethanolamine + H2O <=> 1,2-Diacyl-sn-glycerol + Ethanolamine phosphate (R02052, EC 3.1.4.3). Catalysed by phospholipase C: H4J02_13595.
CDP-diacylglycerol => Phosphatidylglycerophosphate. CDP-diacylglycerol + sn-Glycerol 3-phosphate <=> CMP + Phosphatidylglycerophosphate (R01801, EC 2.7.8.5). Catalysed by CDP-diacylglycerol---glycerol-3-phosphate 3-phosphatidyltransferase: pgsA (H4J02_08810).
Phosphatidylglycerol => 1,2-Diacyl-sn-glycerol + 1,2-Diacyl-sn-glycerol. Phosphatidylglycerol + H2O <=> 1,2-Diacyl-sn-glycerol + sn-Glycerol 3-phosphate (R02027, EC 3.1.4.3). Catalysed by phospholipase C: H4J02_13595.
Phosphatidylglycerol => Cardiolipin. 2 Phosphatidylglycerol <=> Cardiolipin + Glycerol (R07390, EC 2.7.8.-). Catalysed by cardiolipin synthase A/B: cls (H4J02_12480).
